Folate biosynthesis in Kluyveromyces lactis
Subsystem of ecModel (Yeast-Species-GEMs, ec_Kluyveromyces_lactis_GEM), a genome-scale metabolic model of Kluyveromyces lactis. It holds 13 reactions and 8 genes.

1. 4-amino-4-deoxychorismate synthase, EC 2.6.1.85
   chorismate + L-glutamine -> 4-amino-4-deoxychorismate + L-glutamate  (cytoplasm)
   Genes: ABZ1

2. dihydrofolate synthase (No1)
   7,8-dihydropteroate + ATP + L-glutamate + 0.022878 prot_Q6CVF4 -> ADP + dihydrofolic acid + H+ + phosphate  (cytoplasm)
   Genes: FOL3

3. dihydrofolate reductase, EC 1.5.1.3
   dihydrofolic acid + H+ + NADPH -> NADP(+) + THF  (cytoplasm)
   Genes: DFR1

4. tetrahydrofolate:L-glutamate gamma-ligase (ADP-forming) (No1)
   ATP + L-glutamate + THF + 0.00013889 prot_Q6CKE5 -> 5,6,7,8-tetrahydrofolyl-L-glutamic acid + ADP + H+ + phosphate  (cytoplasm)
   Genes: MET7

5. tetrahydrofolate:L-glutamate gamma-ligase (ADP-forming) (reversible) (No1)
   5,6,7,8-tetrahydrofolyl-L-glutamic acid + ADP + H+ + phosphate + 0.00013889 prot_Q6CKE5 -> ATP + L-glutamate + THF  (cytoplasm)
   Genes: MET7

6. dihydrofolate reductase, EC 1.5.1.3
   dihydrofolic acid + H+ + NADPH -> NADP(+) + THF  (mitochondrion)
   Genes: DFR1

7. dihydroneopterin aldolase, EC 2.5.1.15, 2.7.6.3, 4.1.2.25
   7,8-dihydroneopterin -> 2-amino-6-(hydroxymethyl)-7,8-dihydropteridin-4-ol + glycolaldehyde  (mitochondrion)
   Genes: FOL1

8. 2-amino-4-hydroxy-6-hydroxymethyldihydropteridine diphosphokinase, EC 2.5.1.15, 2.7.6.3, 4.1.2.25
   2-amino-6-(hydroxymethyl)-7,8-dihydropteridin-4-ol + ATP -> (2-amino-4-hydroxy-7,8-dihydropteridin-6-yl)methyl trihydrogen diphosphate + AMP + H+  (mitochondrion)
   Genes: FOL1

9. dihydropteroate synthase, EC 2.5.1.15, 2.7.6.3, 4.1.2.25
   (2-amino-4-hydroxy-7,8-dihydropteridin-6-yl)methyl trihydrogen diphosphate + 4-aminobenzoate -> 7,8-dihydropteroate + diphosphate  (mitochondrion)
   Genes: FOL1

10. dihydropteroate synthase, EC 2.5.1.15, 2.7.6.3, 4.1.2.25
   2-amino-6-(hydroxymethyl)-7,8-dihydropteridin-4-ol + 4-aminobenzoate -> 7,8-dihydropteroate + H2O  (mitochondrion)
   Genes: FOL1

11. GTP cyclohydrolase I, EC 3.5.4.16
   GTP + H2O -> 7,8-dihydroneopterin 3'-triphosphate + formate + H+  (cytoplasm)
   Genes: FOL2

12. alkaline phosphatase (dihydroneopterin) (No1)
   7,8-dihydroneopterin 3'-triphosphate + 3 H2O + 1.2346e-07 prot_Q6CNG1 -> 7,8-dihydroneopterin + 2 H+ + 3 phosphate  (cytoplasm)
   Genes: PHO8

13. GTP cyclohydrolase II, EC 3.5.4.25
   GTP + 3 H2O -> 2,5-diamino-4-hydroxy-6-(5-phosphoribosylamino)pyrimidine + diphosphate + formate + 2 H+  (cytoplasm)
   Genes: RIB1

Genes: FOL1, ABZ1, DFR1, FOL2, RIB1, PHO8, FOL3, MET7